Allograft rejection - Lutra lutra (Eurasian river otter)
KEGG pathway llv05330
Organism: Lutra lutra (Eurasian river otter) (Eukaryotes > Animals > Mammals > Carnivora)
The steps and any description are KEGG's general ones. This genome's genes are matched to them by orthology.
Class: Human Diseases > Immune disease

Allograft rejection is the consequence of the recipient's alloimmune response to nonself antigens expressed by donor tissues. After transplantation of organ allografts, there are two pathways of antigen presentation. In the direct pathway, recipient T cells react to intact allogeneic MHC molecules expressed on the surface of donor cells. This pathway would activate host CD4 or CD8 T cells. In contrast, donor MHC molecules (and all other proteins) shed from the graft can be taken up by host APCs and presented to recipient T cells in the context of self-MHC molecules - the indirect pathway. Such presentation activates predominantly CD4 T cells. A direct cytotoxic T-cell attack on graft cells can be made only by T cells that recognize the graft MHC molecules directly. Nontheless, T cells with indirect allospecificity can contribute to graft rejection by activating macrophages, which cause tissue injury and fibrosis, and are also likely to be important in the development of an alloantibody response to graft.

## Interactions and regulation (reference wiring, genes placed by orthology)
Key: -> activation, -| inhibition, => induced expression, =| repressed expression, --- binding, -+- dissociation, ..> indirect effect, -/- lost interaction, ... state change.
CD80/CD86 -> CD28
FASLG -> FAS
CD40LG -> CD40

## Genes
125104493: mast cell protease 1A-like [K01353; EC 3.4.21.79]
125104667: granzyme B-like [K01353; EC 3.4.21.79]
TNF (125103142): tumor necrosis factor isoform X1 [K03156]
CD40 (125109530): tumor necrosis factor receptor superfamily member 5-like isoform X1 [K03160]
CD40LG (125092458): CD40 ligand isoform X1 [K03161]
FASLG (125086282): tumor necrosis factor ligand superfamily member 6 [K04389]
FAS (125084890): tumor necrosis factor receptor superfamily member 6-like [K04390]
IFNG (125107054): interferon gamma [K04687]
IL12A (125099687): interleukin-12 subunit alpha [K05406]
CD80 (125097777): T-lymphocyte activation antigen CD80-like [K05412]
CD86 (125103669): T-lymphocyte activation antigen CD86-like isoform X1 [K05413]
IL12B (125101014): interleukin-12 subunit beta [K05425]
IL5 (125099755): interleukin-5 [K05428]
IL2 (125093350): interleukin-2 [K05429]
IL4 (125100382): interleukin-4 [K05430]
IL10 (125086446): interleukin-10 [K05443]
CD28 (125096335): T-cell-specific surface glycoprotein CD28 isoform X1 [K06470]
125099812: H-2 class I histocompatibility antigen, Q10 alpha chain-like [K06751]
125101548: uncharacterized protein LOC125101548 [K06751]
125101549: class I histocompatibility antigen, Gogo-OKO alpha chain-like [K06751]
125101800: HLA class I histocompatibility antigen, alpha chain G-like isoform X1 [K06751]
125101803: DLA class I histocompatibility antigen, A9/A9 alpha chain-like isoform X1 [K06751]
125101804: DLA class I histocompatibility antigen, A9/A9 alpha chain-like [K06751]
125101807: LOW QUALITY PROTEIN: DLA class I histocompatibility antigen, A9/A9 alpha chain-like [K06751]
125101827: DLA class I histocompatibility antigen, A9/A9 alpha chain-like [K06751]
125102525: LOW QUALITY PROTEIN: DLA class I histocompatibility antigen, A9/A9 alpha chain-like [K06751]
125101704: HLA class II histocompatibility antigen, DQ alpha 2 chain-like isoform X1 [K06752]
125101705: HLA class II histocompatibility antigen, DQ beta 1 chain-like isoform X1 [K06752]
125101706: SLA class II histocompatibility antigen, DQ haplotype D alpha chain-like isoform X1 [K06752]
125102650: HLA class II histocompatibility antigen, DM beta chain-like isoform X1 [K06752]
125102651: HLA class II histocompatibility antigen, DM alpha chain-like [K06752]
125103079: LOW QUALITY PROTEIN: HLA class II histocompatibility antigen, DP beta 1 chain-like [K06752]
125103096: HLA class II histocompatibility antigen, DO alpha chain-like [K06752]
125103134: RLA class II histocompatibility antigen, DP alpha-1 chain-like [K06752]
125103156: DLA class II histocompatibility antigen, DR-1 beta chain [K06752]
125103158: HLA class II histocompatibility antigen, DR alpha chain [K06752]
125103275: HLA class II histocompatibility antigen, DO beta chain-like [K06752]
PRF1 (125084642): perforin 1 [K07818]
